Vesicle trafficking > post-Golgi trafficking
Selaginella moellendorffii, MapMan bin assignment (PLAZA 5.0)

Identifier: 22.3
Parent bin: Vesicle trafficking
Child terms with annotated genes: Vesicle trafficking > post-Golgi trafficking > clathrin coated vesicle (CCV) machinery (42); Vesicle trafficking > post-Golgi trafficking > coat protein recruiting (19); Vesicle trafficking > post-Golgi trafficking > vacuolar protein sorting (5); Vesicle trafficking > post-Golgi trafficking > vesicle tethering (74); Vesicle trafficking > post-Golgi trafficking > target membrane fusion (47)

Vesicle trafficking > post-Golgi trafficking > clathrin coated vesicle (CCV) machinery (42):
- SMO143G0109
- SMO230G0053
- SMO358G0543
- SMO230G0031
- SMO117G0056
- SMO169G0053
- SMO115G0172
- SMO367G0105
- SMO270G0048
- SMO118G0301
- SMO165G0130
- SMO364G0329
- SMO116G0300
- SMO361G0450
- SMO116G0048
- SMO203G0076
- SMO146G0287
- SMO367G0435
- SMO347G0271
- SMO196G0114
- SMO228G0090
- SMO143G0054
- SMO361G0298
- SMO298G0016
- SMO146G0321
- SMO306G0031
- SMO340G0221
- SMO340G0065
- SMO347G0230
- SMO239G0087
- SMO259G0016
- SMO114G0125
- SMO143G0220
- SMO230G0023
- SMO115G0345
- SMO304G0064
- SMO353G0315
- SMO340G0180
- SMO367G0101
- SMO339G0048
- SMO169G0317
- SMO337G0016

Vesicle trafficking > post-Golgi trafficking > coat protein recruiting (19):
SMO340G0257 SMO364G0041 SMO146G0039 SMO246G0023 SMO143G0171 SMO351G0624 SMO298G0017 SMO147G0371 SMO144G0125 SMO364G0794 SMO367G1077 SMO367G0180 SMO364G0642 SMO169G0167 SMO347G0425 SMO143G0024 SMO164G0005 SMO143G0329 SMO197G0082

Vesicle trafficking > post-Golgi trafficking > vacuolar protein sorting (5):
SMO119G0132, SMO340G0049, SMO361G0002, SMO364G0757, SMO367G0751

Vesicle trafficking > post-Golgi trafficking > vesicle tethering (74):
- SMO361G0592
- SMO118G0273
- SMO364G0571
- SMO353G0213
- SMO147G0377
- SMO266G0036
- SMO269G0021
- SMO137G0038
- SMO364G0423
- SMO203G0129
- SMO364G0507
- SMO361G0594
- SMO146G0212
- SMO137G0352
- SMO139G0050
- SMO164G0062
- SMO329G0026
- SMO116G0238
- SMO118G0476
- SMO367G1304
- SMO144G0160
- SMO141G0033
- SMO358G0621
- SMO116G0335
- SMO196G0050
- SMO115G0239
- SMO340G0057
- SMO358G0703
- SMO356G0242
- SMO356G0397
- SMO147G0276
- SMO146G0159
- SMO146G0021
- SMO339G0043
- SMO351G0180
- SMO297G0006
- SMO114G0120
- SMO119G0311
- SMO119G0184
- SMO367G1196
- SMO117G0060
- SMO140G0037
- SMO228G0084
- SMO364G0067
- SMO228G0060
- SMO367G0522
- SMO146G0258
- SMO011G0019
- SMO337G0069
- SMO307G0051
- SMO195G0031
- SMO118G0065
- SMO119G0368
- SMO266G0049
- SMO304G0018
- SMO285G0011
- SMO196G0220
- SMO199G0047
- SMO356G0046
- SMO361G0208
- SMO358G0561
- SMO137G0381
- SMO147G0012
- SMO144G0134
- SMO239G0082
- SMO298G0028
- SMO145G0075
- SMO364G0786
- SMO367G0041
- SMO143G0236
- SMO140G0086
- SMO364G0672
- SMO134G0245
- SMO364G0451

Vesicle trafficking > post-Golgi trafficking > target membrane fusion (47):
- SMO115G0164
- SMO115G0331
- SMO116G0080
- SMO116G0492
- SMO117G0023
- SMO117G0080
- SMO118G0057
- SMO118G0298
- SMO118G0490
- SMO122G0002
- SMO134G0025
- SMO137G0259
- SMO141G0171
- SMO143G0154
- SMO144G0089
- SMO146G0366
- SMO147G0405
- SMO169G0139
- SMO174G0246
- SMO174G0267
- SMO197G0111
- SMO200G0021
- SMO200G0131
- SMO203G0172
- SMO234G0034
- SMO266G0059
- SMO270G0140
- SMO276G0011
- SMO301G0009
- SMO301G0081
- SMO334G0065
- SMO337G0082
- SMO348G0035
- SMO351G0294
- SMO356G0578
- SMO356G0668
- SMO357G0001
- SMO358G0442
- SMO358G0520
- SMO358G0658
- SMO361G0743
- SMO364G0403
- SMO364G0891
- SMO365G0019
- SMO367G0313
- SMO367G0503
- SMO367G0537
